MapMan bin: Protein biosynthesis > organelle machinery > plastidial ribosome biogenesis > small ribosomal subunit proteome > component uS2c
Species: Chenopodium quinoa
Database: MapMan bin assignment (MapMan store resource 546)
Identifier: 17.6.2.3.2
Parent bin: Protein biosynthesis > organelle machinery > plastidial ribosome biogenesis > small ribosomal subunit proteome

Genes assigned to this bin (5):
- yp_009380119.1
- aur62030169-ra
- aur62021207-ra
- aur62041876-ra
- aur62030121-ra
